# Amino acid metabolism > biosynthesis > aspartate family > aspartate-derived amino acids > threonine > threonine synthase

Organism: Oryza sativa Kitaake
Source: MapMan bin assignment (PLAZA 5.0)

Genes assigned to this bin (2):
- OsKitaake01g288400
- OsKitaake05g251600

Identifier: 4.1.2.2.7.1
Parent bin: Amino acid metabolism > biosynthesis > aspartate family > aspartate-derived amino acids > threonine
